Organism: Phyllostachys edulis
Source: MapMan bin assignment (PLAZA 5.0)

Genes assigned to this bin (1):
- PH02Gene44187

MapMan bin: RNA processing > messenger ribonucleoparticle (mRNP) export > mRNP remodeling > regulatory factor (LNO1)
Identifier: 16.10.3.3
Parent bin: RNA processing > messenger ribonucleoparticle (mRNP) export > mRNP remodeling
